Pathway: beta-Alanine metabolism - Bartonella vinsonii subsp. berkhoffii
KEGG pathway bvn00410
Organism: Bartonella vinsonii subsp. berkhoffii (Prokaryotes > Bacteria > Alphaproteobacteria > Bartonella)
Derived from the reference map by orthology, which does not show that the pathway is active here.
Class: Metabolism > Metabolism of other amino acids

Reactions
beta-Alanine => Pantothenate. ATP + (R)-Pantoate + beta-Alanine <=> AMP + Diphosphate + Pantothenate (R02473, EC 6.3.2.1). Catalysed by pantoate--beta-alanine ligase: panC (BVwin_04500).
3-Aminopropanal => beta-Alanine. 3-Aminopropanal + NAD+ + H2O <=> beta-Alanine + NADH + H+ (R00904, EC 1.2.1.3). Catalysed by aldehyde dehydrogenase (NAD+): aldA (BVwin_02810).
4-Aminobutyraldehyde => 4-Aminobutanoate. 4-Aminobutyraldehyde + NAD+ + H2O <=> 4-Aminobutanoate + NADH + H+ (R02549, EC 1.2.1.3). Catalysed by aldehyde dehydrogenase (NAD+): aldA.

Compounds on the reference map, across all species
Acetyl-CoA; L-Aspartate; Malonyl-CoA; beta-Alanine; Propanoyl-CoA; Uracil; L-Histidine; 3-Oxopropanoate; Spermidine; 4-Aminobutanoate; Malonate; Carnosine; 5,6-Dihydrouracil; 4-Aminobutyraldehyde; Spermine; Propynoate; Pantothenate; Propenoyl-CoA; 1,3-Diaminopropane; 3-Hydroxypropanoate; N-Acetyl-beta-alanine; beta-Alanyl-N(pi)-methyl-L-histidine; beta-Alanyl-CoA; 3-Ureidopropionate; D-4'-Phosphopantothenate; Quinolinate; beta-Alanyl-L-arginine; beta-Alanyl-L-lysine; 3-Aminopropanal; 3-Hydroxypropionyl-CoA; beta-Nitropropanoate; 3-Aminopropiononitrile

Related pathways
Fatty acid biosynthesis; Pyrimidine metabolism; Alanine, aspartate and glutamate metabolism; Arginine and proline metabolism; Cyanoamino acid metabolism; Propanoate metabolism; Pantothenate and CoA biosynthesis
